Citric acid cycle in Cutibacterium acnes PA 21 1 L1
Subsystem of AGORA2 Cutibacterium acnes PA 21 1 L1, a genome-scale metabolic model of Cutibacterium acnes PA 21 1 L1, version 2.01. It holds 20 reactions and 19 genes.

1. aconitase (half-reaction A, Citrate hydro-lyase), EC 4.2.1.3
   Citrate <=> cis-Aconitate + H2O  (cytosol)
   Genes: unknown gene and Cutibacterium_acnes_PA_21_1_L1__.RAST.CDS.1142
   MetaNetX MNXR443

2. aconitase (half-reaction B, Isocitrate hydro-lyase), EC 4.2.1.3
   cis-Aconitate + H2O <=> Isocitrate  (cytosol)
   Genes: Cutibacterium_acnes_PA_21_1_L1__.RAST.CDS.1142 and unknown gene
   MetaNetX MNXR30609

3. isocitrate dehydrogenase NAD, EC 1.1.1.41
   Isocitrate + NAD+ <=> 2-Oxoglutarate + CO2 + NADH  (cytosol)
   MetaNetX MNXR31728

4. isocitrate dehydrogenase (NADP), EC 1.1.1.42
   Isocitrate + NADP+ <=> 2-Oxoglutarate + CO2 + NADPH  (cytosol)

5. 2-oxoglutarate synthase (rev), EC 1.2.7.3
   CO2 + Reduced ferredoxin + Succinyl-CoA <=> 2-Oxoglutarate + CoA + Oxidized ferredoxin + H+  (cytosol)
   Genes: Cutibacterium_acnes_PA_21_1_L1__.RAST.CDS.2026 or Cutibacterium_acnes_PA_21_1_L1__.RAST.CDS.2027
   MetaNetX MNXR84838

6. 2-oxoglutarate dehydrogenase, EC 1.2.4.2
   2-Oxoglutarate + H+ + Thiamine diphosphate => 3-Carboxy-1-hydroxypropyl-ThPP + CO2  (cytosol)
   Genes: Cutibacterium_acnes_PA_21_1_L1__.RAST.CDS.1346
   MetaNetX MNXR70375

7. 3-Carboxy-1-hydroxypropyl-ThPP:lipoamide, EC 1.2.4.2
   3-Carboxy-1-hydroxypropyl-ThPP + lipoamide <=> S-Succinyldihydrolipoamide + Thiamine diphosphate  (cytosol)
   Genes: Cutibacterium_acnes_PA_21_1_L1__.RAST.CDS.1346
   MetaNetX MNXR79613

8. Oxaloacetate synthase, reversible, EC 2.3.3.1, 2.3.3.3, 4.1.3.7
   Citrate + CoA + H+ <=> Acetyl-CoA + H2O + Oxaloacetate  (cytosol)
   Genes: Cutibacterium_acnes_PA_21_1_L1__.RAST.CDS.2412 or Cutibacterium_acnes_PA_21_1_L1__.RAST.CDS.1530
   MetaNetX MNXR1298

9. Malate Dehydrogenase, EC 1.1.1.299, 1.1.1.37
   L-malate + NAD+ <=> H+ + NADH + Oxaloacetate  (cytosol)
   Genes: Cutibacterium_acnes_PA_21_1_L1__.RAST.CDS.1863
   Rhea 21435; KEGG R00342; MetaNetX MNXR101439

10. phosphoenolpyruvate carboxykinase, EC 4.1.1.49
   ATP + Oxaloacetate <=> ADP + CO2 + Phosphoenolpyruvate  (cytosol)
   MetaNetX MNXR4383

11. succinate dehyrdogenase, EC 1.3.99.1
   FADH2 + Ubiquinone-8 <=> FAD + Ubiquinol-8  (cytosol)
   Genes: (Cutibacterium_acnes_PA_21_1_L1__.RAST.CDS.1544 or Cutibacterium_acnes_PA_21_1_L1__.RAST.CDS.1028 or Cutibacterium_acnes_PA_21_1_L1__.RAST.CDS.396 or Cutibacterium_acnes_PA_21_1_L1__.RAST.CDS.397 or Cutibacterium_acnes_PA_21_1_L1__.RAST.CDS.395) and (Cutibacterium_acnes_PA_21_1_L1__.RAST.CDS.1029 or Cutibacterium_acnes_PA_21_1_L1__.RAST.CDS.1543)
   MetaNetX MNXR84240

12. fumarate reductase, EC 1.3.99.1
   Fumarate + Menaquinol 8 => Menaquinone 8 + Succinate  (cytosol)
   Genes: (Cutibacterium_acnes_PA_21_1_L1__.RAST.CDS.397 or Cutibacterium_acnes_PA_21_1_L1__.RAST.CDS.395 or Cutibacterium_acnes_PA_21_1_L1__.RAST.CDS.396 or Cutibacterium_acnes_PA_21_1_L1__.RAST.CDS.1028 or Cutibacterium_acnes_PA_21_1_L1__.RAST.CDS.1544) or ((Cutibacterium_acnes_PA_21_1_L1__.RAST.CDS.1543 or Cutibacterium_acnes_PA_21_1_L1__.RAST.CDS.1029) and (Cutibacterium_acnes_PA_21_1_L1__.RAST.CDS.1544 or Cutibacterium_acnes_PA_21_1_L1__.RAST.CDS.1028 or Cutibacterium_acnes_PA_21_1_L1__.RAST.CDS.397 or Cutibacterium_acnes_PA_21_1_L1__.RAST.CDS.395 or Cutibacterium_acnes_PA_21_1_L1__.RAST.CDS.396))
   MetaNetX MNXR26704

13. succinate dehydrogenase, EC 1.3.5.2
   FAD + Succinate <=> FADH2 + Fumarate  (cytosol)
   Genes: (Cutibacterium_acnes_PA_21_1_L1__.RAST.CDS.1544 or Cutibacterium_acnes_PA_21_1_L1__.RAST.CDS.1028 or Cutibacterium_acnes_PA_21_1_L1__.RAST.CDS.396 or Cutibacterium_acnes_PA_21_1_L1__.RAST.CDS.397 or Cutibacterium_acnes_PA_21_1_L1__.RAST.CDS.395) and (Cutibacterium_acnes_PA_21_1_L1__.RAST.CDS.1543 or Cutibacterium_acnes_PA_21_1_L1__.RAST.CDS.1029) and unknown gene
   MetaNetX MNXR82874

14. fumarate reductase, EC 1.3.99.1
   2-Demethylmenaquinol 8 + Fumarate => 2-Demethylmenaquinone 8 + Succinate  (cytosol)
   Genes: (Cutibacterium_acnes_PA_21_1_L1__.RAST.CDS.1544 or Cutibacterium_acnes_PA_21_1_L1__.RAST.CDS.1028 or Cutibacterium_acnes_PA_21_1_L1__.RAST.CDS.396 or Cutibacterium_acnes_PA_21_1_L1__.RAST.CDS.397 or Cutibacterium_acnes_PA_21_1_L1__.RAST.CDS.395) or ((Cutibacterium_acnes_PA_21_1_L1__.RAST.CDS.1029 or Cutibacterium_acnes_PA_21_1_L1__.RAST.CDS.1543) and (Cutibacterium_acnes_PA_21_1_L1__.RAST.CDS.1544 or Cutibacterium_acnes_PA_21_1_L1__.RAST.CDS.395 or Cutibacterium_acnes_PA_21_1_L1__.RAST.CDS.397 or Cutibacterium_acnes_PA_21_1_L1__.RAST.CDS.396 or Cutibacterium_acnes_PA_21_1_L1__.RAST.CDS.1028))
   MetaNetX MNXR69006

15. succinate dehydrogenase (irreversible), EC 1.3.5.2
   Ubiquinone-8 + Succinate => Fumarate + Ubiquinol-8  (cytosol)
   Genes: (Cutibacterium_acnes_PA_21_1_L1__.RAST.CDS.395 or Cutibacterium_acnes_PA_21_1_L1__.RAST.CDS.397 or Cutibacterium_acnes_PA_21_1_L1__.RAST.CDS.396 or Cutibacterium_acnes_PA_21_1_L1__.RAST.CDS.1028 or Cutibacterium_acnes_PA_21_1_L1__.RAST.CDS.1544) or ((Cutibacterium_acnes_PA_21_1_L1__.RAST.CDS.1029 or Cutibacterium_acnes_PA_21_1_L1__.RAST.CDS.1543) and (Cutibacterium_acnes_PA_21_1_L1__.RAST.CDS.1028 or Cutibacterium_acnes_PA_21_1_L1__.RAST.CDS.395 or Cutibacterium_acnes_PA_21_1_L1__.RAST.CDS.397 or Cutibacterium_acnes_PA_21_1_L1__.RAST.CDS.396 or Cutibacterium_acnes_PA_21_1_L1__.RAST.CDS.1544))
   MetaNetX MNXR69008

16. fumarate reductase, EC 1.3.99.1
   Fumarate + Ubiquinol-8 => Ubiquinone-8 + Succinate  (cytosol)

17. succinyl-CoA synthetase (ADP-forming), EC 6.2.1.5
   ATP + CoA + Succinate <=> ADP + phosphate + Succinyl-CoA  (cytosol)
   Genes: Cutibacterium_acnes_PA_21_1_L1__.RAST.CDS.1878 and Cutibacterium_acnes_PA_21_1_L1__.RAST.CDS.1877
   MetaNetX MNXR4958

18. succinyl-CoA:enzyme N6-(dihydrolipoyl)lysine S-succinyltransferase, irreversible
   dihydrolipoamide + Succinyl-CoA => S-Succinyldihydrolipoamide + CoA  (cytosol)
   Genes: Cutibacterium_acnes_PA_21_1_L1__.RAST.CDS.1346

19. Fumarase, EC 4.2.1.2
   Fumarate + H2O <=> L-malate  (cytosol)
   Genes: Cutibacterium_acnes_PA_21_1_L1__.RAST.CDS.2432
   Rhea 12463; KEGG R01082; MetaNetX MNXR99705

20. malic enzyme (NAD), EC 1.1.1.38
   L-malate + NAD+ => CO2 + NADH + Pyruvate  (cytosol)
   Genes: Cutibacterium_acnes_PA_21_1_L1__.RAST.CDS.337 or Cutibacterium_acnes_PA_21_1_L1__.RAST.CDS.960
   MetaNetX MNXR3470

Genes: Cutibacterium_acnes_PA_21_1_L1__.RAST.CDS.1346, Cutibacterium_acnes_PA_21_1_L1__.RAST.CDS.1142, Cutibacterium_acnes_PA_21_1_L1__.RAST.CDS.397, Cutibacterium_acnes_PA_21_1_L1__.RAST.CDS.395, Cutibacterium_acnes_PA_21_1_L1__.RAST.CDS.396, Cutibacterium_acnes_PA_21_1_L1__.RAST.CDS.1028, Cutibacterium_acnes_PA_21_1_L1__.RAST.CDS.1544, Cutibacterium_acnes_PA_21_1_L1__.RAST.CDS.1543, Cutibacterium_acnes_PA_21_1_L1__.RAST.CDS.1029, Cutibacterium_acnes_PA_21_1_L1__.RAST.CDS.2432, Cutibacterium_acnes_PA_21_1_L1__.RAST.CDS.1863, Cutibacterium_acnes_PA_21_1_L1__.RAST.CDS.337, Cutibacterium_acnes_PA_21_1_L1__.RAST.CDS.960, Cutibacterium_acnes_PA_21_1_L1__.RAST.CDS.2412, Cutibacterium_acnes_PA_21_1_L1__.RAST.CDS.1530, Cutibacterium_acnes_PA_21_1_L1__.RAST.CDS.2026, Cutibacterium_acnes_PA_21_1_L1__.RAST.CDS.2027, Cutibacterium_acnes_PA_21_1_L1__.RAST.CDS.1878, Cutibacterium_acnes_PA_21_1_L1__.RAST.CDS.1877